Methane metabolism in Burkholderia vietnamiensis (strain G4 / LMG 22486)
Subsystem of Path2Models BMID000000141232, a genome-scale metabolic model of Burkholderia vietnamiensis (strain G4 / LMG 22486). It holds 31 reactions and 92 genes.
The model assigns no subsystems; reactions are grouped by the KEGG pathway of their KEGG reaction, so a group may be only a fragment of its pathway. Arrows are two-way because the pipeline did not curate directions.

1. D-fructose-1,6-bisphosphate D-glyceraldehyde-3-phosphate-lyase (glycerone-phosphate-forming) (MNXR2184_i), EC 4.1.2.13
   D-fructofuranose 1,6-bisphosphate(4-) ⇌ D-glyceraldehyde 3-phosphate + glycerone phosphate  (intracellular)
   Genes: Bcep1808_2741 or MetaCyc_GJNA_2812_MONOMER

2. ATP:glycerone phosphotransferase (MNXR1537_i), EC 2.7.1.29
   H(+) + ADP + glycerone phosphate ⇌ ATP + glycerone  (intracellular)
   Genes: Bcep1808_5455 or MetaCyc_GJNA_5538_MONOMER

3. ATP:D-fructose-6-phosphate 1-phosphotransferase (MNXR39694_i), EC 2.7.1.11
   H(+) + D-fructofuranose 1,6-bisphosphate(4-) + ADP ⇌ ATP + beta-D-fructofuranose 6-phosphate(2-)  (intracellular)
   Genes: Bcep1808_6309 or Bcep1808_0934 or MetaCyc_GJNA_6398_MONOMER

4. D-Fructose-1,6-bisphosphate 1-phosphohydrolase (MNXR39683_i), EC 3.1.3.11
   H2O + D-fructofuranose 1,6-bisphosphate(4-) ⇌ beta-D-fructofuranose 6-phosphate(2-) + phosphate  (intracellular)
   Genes: Bcep1808_0934 or Bcep1808_6309 or MetaCyc_GJNA_964_MONOMER

5. 3-Phosphoserine:2-oxoglutarate aminotransferase (MNXR32268_i), EC 2.6.1.52
   2-oxoglutarate + O-phospho-L-serine ⇌ 3-phospho-hydroxypyruvate + L-glutamate  (intracellular)
   Genes: Bcep1808_0963 or MetaCyc_GJNA_994_MONOMER

6. 3-Phospho-D-glycerate:NAD+ 2-oxidoreductase (MNXR4184_i), EC 1.1.1.95
   H(+) + NADH(2-) + 3-phospho-hydroxypyruvate ⇌ 3-phospho-D-glycerate + NAD(+)  (intracellular)
   Genes: Bcep1808_3291 or MetaCyc_GJNA_1721_MONOMER

7. 2-Phospho-D-glycerate 2,3-phosphomutase (MNXR4195_i), EC 5.4.2.1, 5.4.2.4
   3-phospho-D-glycerate ⇌ 2-phospho-D-glycerate  (intracellular)
   Genes: Bcep1808_0651 or Bcep1808_2957 or MetaCyc_GJNA_3958_MONOMER or MetaCyc_GJNA_2605_MONOMER or MetaCyc_GJNA_673_MONOMER or MetaCyc_GJNA_3030_MONOMER

8. 2-phospho-D-glycerate hydro-lyase (phosphoenolpyruvate-forming) (MNXR1898_i), EC 4.2.1.11
   H2O + phosphoenolpyruvate ⇌ 2-phospho-D-glycerate  (intracellular)
   Genes: Bcep1808_2186 or MetaCyc_GJNA_2244_MONOMER

9. ATP:(R)-glycerate 2-phosphotransferase (MNXR2757_i), EC 2.7.1.165, 2.7.1.31
   H(+) + 2-phospho-D-glycerate + ADP ⇌ D-glycerate + ATP  (intracellular)
   Genes: MetaCyc_GJNA_1906_MONOMER

10. D-Glycerate:NAD+ 2-oxidoreductase (MNXR2769_i), EC 1.1.1.26, 1.1.1.29, 1.1.1.79, 1.1.1.81
   H(+) + NADH(2-) + 3-hydroxypyruvate ⇌ D-glycerate + NAD(+)  (intracellular)
   Genes: Bcep1808_3047 or Bcep1808_6428

11. (S)-malate:NAD+ oxidoreductase (MNXR3464_i), EC 1.1.1.299, 1.1.1.37, 1.1.1.38
   H(+) + NADH(2-) + oxaloacetate ⇌ NAD(+) + (S)-malate  (intracellular)
   Genes: Bcep1808_3766 or Bcep1808_4408 or MetaCyc_GJNA_3847_MONOMER or MetaCyc_GJNA_4490_MONOMER

12. Formaldehyde:NAD+ oxidoreductase (MNXR651_i), EC 1.2.1.22, 1.2.1.24, 1.2.1.3, 1.2.1.32, 1.2.1.46, 1.5.1.12
   H2O + formaldehyde + NAD(+) ⇌ 2 H(+) + NADH(2-) + formate  (intracellular)
   Genes: Bcep1808_3428

13. Formate:NAD+ oxidoreductase (MNXR2200_i), EC 1.2.1.2
   formate + NAD(+) ⇌ NADH(2-) + CO(2)  (intracellular)
   Genes: Bcep1808_0951 or Bcep1808_0952 or Bcep1808_0954 or Bcep1808_4486 or Bcep1808_4487 or Bcep1808_4488 or MetaCyc_GJNA_982_MONOMER or MetaCyc_GJNA_981_MONOMER or MetaCyc_GJNA_3839_MONOMER or MetaCyc_GJNA_4569_MONOMER or MetaCyc_GJNA_4570_MONOMER or MetaCyc_GJNA_4571_MONOMER or MetaCyc_GJNA_5187_MONOMER

14. phosphate:oxaloacetate carboxy-lyase (adding phosphate;phosphoenolpyruvate-forming) (MNXR4381_i), EC 4.1.1.31
   H(+) + oxaloacetate + phosphate ⇌ CO(2) + H2O + phosphoenolpyruvate  (intracellular)
   Genes: Bcep1808_2510 or Bcep1808_4996

15. pyruvate:ferredoxin 2-oxidoreductase (CoA-acetylating) (MNXR56605_i), EC 1.2.7.-, 1.2.7.1
   H(+) + CO(2) + reduced ferredoxin + acetyl-CoA(4-) ⇌ CoA + oxidized ferredoxin + pyruvate  (intracellular)
   Genes: Bcep1808_1476 or Bcep1808_1764 or Bcep1808_1765 or Bcep1808_1766 or Bcep1808_2215 or Bcep1808_2216 or Bcep1808_2217 or Bcep1808_5423 or Bcep1808_5424 or Bcep1808_5425

16. ATP:pyruvate,water phosphotransferase (MNXR4414_i), EC 2.7.9.2
   H2O + pyruvate + ATP ⇌ 2 H(+) + AMP + phosphoenolpyruvate + phosphate  (intracellular)
   Genes: Bcep1808_1908 or Bcep1808_2742 or MetaCyc_GJNA_1958_MONOMER

17. formate:NADP+ oxidoreductase (MNXR6148_i), EC 1.2.1.2, 1.2.1.43
   formate + NADP(+) ⇌ CO(2) + NADPH  (intracellular)
   Genes: Bcep1808_0951 or Bcep1808_0952 or Bcep1808_0954 or Bcep1808_4486 or Bcep1808_4487 or Bcep1808_4488 or MetaCyc_GJNA_982_MONOMER

18. S-(hydroxymethyl)glutathione dehydrogenase (MNXR2062_i), EC 1.-.-.-, 1.1.1.284
   H(+) + NADH(2-) + S-formylglutathionate(1-) ⇌ S-(hydroxymethyl)glutathione(1-) + NAD(+)  (intracellular)
   Genes: Bcep1808_6458

19. S-(hydroxymethyl)glutathione synthase (MNXR2064_i), EC 4.4.1.22
   formaldehyde + glutathione ⇌ S-(hydroxymethyl)glutathione(1-)  (intracellular)

20. Methane,NADH:oxygen oxidoreductase (hydroxylating) (MNXR6057_i), EC 1.14.13.25
   H(+) + NADH(2-) + dioxygen + methane ⇌ methanol + H2O + NAD(+)  (intracellular)
   Genes: Bcep1808_5222

21. methanol:NAD+ oxidoreductase (MNXR640_i), EC 1.1.1.244
   H(+) + NADH(2-) + formaldehyde ⇌ methanol + NAD(+)  (intracellular)
   Genes: Bcep1808_0024 or Bcep1808_0687 or Bcep1808_5214 or Bcep1808_5733

22. Methanol:oxygen oxidereductase (MNXR10335_i), EC 1.1.3.13
   hydrogen peroxide + formaldehyde ⇌ methanol + dioxygen  (intracellular)
   Genes: Bcep1808_0024 or Bcep1808_0687 or Bcep1808_5214 or Bcep1808_5733

23. methanol:ferricytochrome-c oxidoreductase (MNXR14745_i), EC 1.1.2.7
   2 H(+) + 2 ferrocytochrome c + formaldehyde ⇌ methanol + 2 ferricytochrome c  (intracellular)
   Genes: Bcep1808_0024 or Bcep1808_0687 or Bcep1808_5214 or Bcep1808_5733

24. S-Formylglutathione hydrolase (MNXR4826_i), EC 3.1.2.12
   H2O + S-formylglutathionate(1-) ⇌ H(+) + formate + glutathione  (intracellular)
   Genes: Bcep1808_2717

25. O-phospho-L-serine phosphohydrolase (MNXR4486_i), EC 3.1.3.2, 3.1.3.26, 3.1.3.3, 3.1.3.8
   H2O + O-phospho-L-serine ⇌ L-serine + phosphate  (intracellular)
   Genes: Bcep1808_1709 or MetaCyc_GJNA_1755_MONOMER

26. 5,10-Methylenetetrahydrofolate:glycine hydroxymethyltransferase (MNXR2619_i), EC 2.1.2.1
   (6R)-5,10-methylenetetrahydrofolate + H2O + glycine ⇌ L-serine + (6S)-5,6,7,8-tetrahydrofolate  (intracellular)
   Genes: Bcep1808_0738 or Bcep1808_3423 or Bcep1808_3948 or Bcep1808_7032 or Bcep1808_0151 or MetaCyc_GJNA_761_MONOMER or MetaCyc_GJNA_3499_MONOMER or MetaCyc_GJNA_4029_MONOMER or MetaCyc_GJNA_7121_MONOMER

27. 5,10-methylenetetrahydromethanopterin:glycine hydroxymethyltransferase (MNXR18595_i), EC 2.1.2.-, 2.1.2.1
   H2O + glycine + 5,10-methylenetetrahydromethanopterin(3-) ⇌ L-serine + 5,6,7,8-tetrahydromethanopterin(3-)  (intracellular)
   Genes: Bcep1808_0738 or Bcep1808_3423 or Bcep1808_3948 or Bcep1808_7032

28. L-Serine:glyoxylate aminotransferase (MNXR5465_i), EC 2.6.1.45
   L-serine + glyoxylate ⇌ glycine + 3-hydroxypyruvate  (intracellular)
   Genes: Bcep1808_0738 or Bcep1808_3423 or Bcep1808_3948 or Bcep1808_7032

29. acetyl-CoA:phosphate acetyltransferase (MNXR4502_i), EC 2.3.1.8
   CoA + acetyl phosphate(2-) ⇌ acetyl-CoA(4-) + phosphate  (intracellular)
   Genes: Bcep1808_5358 or Bcep1808_6175 or MetaCyc_GJNA_5441_MONOMER or MetaCyc_GJNA_6263_MONOMER

30. Acetate:CoA ligase (AMP-forming) (MNXR453_i), EC 6.2.1.1
   diphosphate(3-) + AMP + acetyl-CoA(4-) ⇌ CoA + acetate + ATP  (intracellular)
   Genes: Bcep1808_2277 or Bcep1808_3336 or Bcep1808_5505 or Bcep1808_6566 or MetaCyc_GJNA_2339_MONOMER or MetaCyc_GJNA_6655_MONOMER

31. ATP:acetate phosphotransferase (MNXR390_i), EC 2.7.2.1, 2.7.2.15
   acetyl phosphate(2-) + ADP ⇌ acetate + ATP  (intracellular)
   Genes: Bcep1808_5357 or Bcep1808_6166 or Bcep1808_6176 or Bcep1808_6333 or MetaCyc_GJNA_5440_MONOMER or MetaCyc_GJNA_6254_MONOMER or MetaCyc_GJNA_6264_MONOMER or MetaCyc_GJNA_6422_MONOMER

Genes: Bcep1808_2741, MetaCyc_GJNA_2812_MONOMER, Bcep1808_2186, MetaCyc_GJNA_2244_MONOMER, Bcep1808_0651, Bcep1808_2957, MetaCyc_GJNA_3958_MONOMER, MetaCyc_GJNA_2605_MONOMER, MetaCyc_GJNA_673_MONOMER, MetaCyc_GJNA_3030_MONOMER, Bcep1808_6309, Bcep1808_0934, MetaCyc_GJNA_6398_MONOMER, MetaCyc_GJNA_964_MONOMER, Bcep1808_2277, Bcep1808_3336, Bcep1808_5505, Bcep1808_6566, MetaCyc_GJNA_2339_MONOMER, MetaCyc_GJNA_6655_MONOMER, Bcep1808_3766, Bcep1808_4408, MetaCyc_GJNA_3847_MONOMER, MetaCyc_GJNA_4490_MONOMER, Bcep1808_3291, MetaCyc_GJNA_1721_MONOMER, Bcep1808_0963, MetaCyc_GJNA_994_MONOMER, Bcep1808_1709, MetaCyc_GJNA_1755_MONOMER, Bcep1808_0738, Bcep1808_3423, Bcep1808_3948, Bcep1808_7032, Bcep1808_0151, MetaCyc_GJNA_761_MONOMER, MetaCyc_GJNA_3499_MONOMER, MetaCyc_GJNA_4029_MONOMER, MetaCyc_GJNA_7121_MONOMER, Bcep1808_3047, Bcep1808_6428, Bcep1808_5358, Bcep1808_6175, MetaCyc_GJNA_5441_MONOMER, MetaCyc_GJNA_6263_MONOMER, Bcep1808_5357, Bcep1808_6166, Bcep1808_6176, Bcep1808_6333, MetaCyc_GJNA_5440_MONOMER, MetaCyc_GJNA_6254_MONOMER, MetaCyc_GJNA_6264_MONOMER, MetaCyc_GJNA_6422_MONOMER, Bcep1808_5455, MetaCyc_GJNA_5538_MONOMER, Bcep1808_2510, Bcep1808_4996, Bcep1808_1908, Bcep1808_2742, MetaCyc_GJNA_1958_MONOMER, Bcep1808_3428, Bcep1808_0951, Bcep1808_0952, Bcep1808_0954, Bcep1808_4486, Bcep1808_4487, Bcep1808_4488, MetaCyc_GJNA_982_MONOMER, MetaCyc_GJNA_981_MONOMER, MetaCyc_GJNA_3839_MONOMER, MetaCyc_GJNA_4569_MONOMER, MetaCyc_GJNA_4570_MONOMER, MetaCyc_GJNA_4571_MONOMER, MetaCyc_GJNA_5187_MONOMER, Bcep1808_2717, Bcep1808_6458, Bcep1808_5222, Bcep1808_0024, Bcep1808_0687, Bcep1808_5214, Bcep1808_5733, Bcep1808_1476, Bcep1808_1764, Bcep1808_1765, Bcep1808_1766, Bcep1808_2215, Bcep1808_2216, Bcep1808_2217, Bcep1808_5423, Bcep1808_5424, Bcep1808_5425, MetaCyc_GJNA_1906_MONOMER